L-cysteine biosynthesis in Chimaeribacter arupi

Class: Amino-acid biosynthesis. Proteins placed by automatic annotation (unreviewed entries).

Sub-pathway: L-cysteine from L-serine
Step 1 of 2: serine O-acetyltransferase (EC 2.3.1.30). Genes: CYR34_13960 (A0A2N5EL45)
  L-serine + acetyl-CoA = O-acetyl-L-serine + CoA [RHEA:24560]
Step 2 of 2: cysteine synthase (EC 2.5.1.47). Genes: cysM (CYR34_20295, A0A2N5EHN0), cysK (CYR34_20335, A0A2N5EHP5)
  O-acetyl-L-serine + hydrogen sulfide = L-cysteine + acetate [RHEA:14829]
